Organism: Quercus lobata
Source: MapMan bin assignment (PLAZA 5.0)

MIP family (43):
LOC115972320, QL07p015194, QL11p004059, LOC115987893, LOC115992614, QL11p047392, GAMMA-TIP, LOC115980430, TIP1;3, LOC115981357, LOC115953209, LOC115970750, QL08p055838, QL08p055804, LOC115969299, LOC115977783, LOC115958598, LOC115992677, LOC115980447, QL11p047414, QL11p050829, QL11p047358, LOC115955510, LOC115955346, LOC115952894,
LOC115954416, LOC115954283, PIP1;5, LOC115973546, NIP5;1, QL11p047417, QL08p055918, LOC115967001, QL11p047314, QL01p036505, LOC115983477, TIP5;1, QL02p082257, QL93p2024_0064, DELTA-TIP, NIP6;1, QL01p022196, NIP7;1

Anion channel (7):
- QL05p072541
- LOC115960998 (S-type anion channel SLAH2-like)
- QL09p025184
- OZS1 (C4-dicarboxylate transporter/malic acid transport protein)
- QL02p010626
- QL02p010594
- QL05p000377

Anion channel (23):
LOC115950528, LOC115951011, LOC115953641, LOC115962608, LOC115963756, LOC115969915, LOC115972388, LOC115975366, LOC115985503, LOC115988432, LOC115990719, QL01p019837, QL01p019867, QL01p019890, QL01p019924, QL01p019961, QL01p019979, QL01p020009, QL01p020034, QL01p044072, QL08p045995, QL08p046019, QL93p0176_0013

Copper cation channel (7):
LOC115953974, LOC115992666, LOC115992759, QL01p028394, QL01p028397, QL07p027913, QL11p001038

Magnesium cation transporter (1):
LOC115954319

Calcium-dependent anion channel (2):
LOC115993160 LOC115992654

MCU calcium uniporter complex (5):
LOC115974906, LOC115983931, LOC115994885, QL02p090852, LOC115974281

Fluoride anion export channel (2):
- LOC115952712 (uncharacterized LOC115952712)
- LOC115986355 (uncharacterized LOC115986355)

Mechanosensitive ion channel (1):
LOC115971971

VIC superfamily (68):
- LOC115987359 (protein CNGC15b-like)
- QL01p021656
- QL08p038913
- LOC115983004 (cyclic nucleotide-gated ion channel 1-like)
- QL11p006876
- QL11p050853
- LOC115950792 (protein CNGC15b-like)
- QL08p038841
- LOC115986592 (cyclic nucleotide-gated ion channel 1-like)
- LOC115977546 (ion channel DMI1-like)
- LOC115959215 (cyclic nucleotide-gated ion channel 1-like)
- QL08p004579
- QL02p076980
- QL09p010427
- LOC115975570 (cyclic nucleotide-gated ion channel 2-like)
- QL04p043182
- LOC115983526 (putative cyclic nucleotide-gated ion channel 8)
- LOC115983687 (putative cyclic nucleotide-gated ion channel 8)
- LOC115954740 (two-pore potassium channel 1-like)
- LOC115956152 (two-pore potassium channel 1-like)
- QL08p038784
- CNGC14 (cyclic nucleotide-gated channel 14)
- QL10p031609
- QL11p006623
- KCO5 (Ca2+ activated outward rectifying K+ channel 5)
- LOC115965498 (probable cyclic nucleotide-gated ion channel 16)
- QL05p068153
- QL08p004623
- QL03p014525
- QL11p006048
- CNGC4 (cyclic nucleotide-gated cation channel 4)
- QL10p057078
- QL09p010471
- LOC115975584 (cyclic nucleotide-gated ion channel 2-like)
- QL11p050646
- KT2/3 (potassium transport 2/3)
- LOC115958450 (two-pore potassium channel 1-like)
- QL09p010309
- QL09p027806
- LOC115983287 (protein CNGC15b-like)
- LOC115959216 (cyclic nucleotide-gated ion channel 1-like)
- SKOR (STELAR K+ outward rectifier)
- QL11p006602
- LOC115988410 (potassium channel KAT2-like)
- QL11p050857
- LOC115991398 (two-pore potassium channel 3-like)
- QL11p006174
- LOC115984378 (potassium channel AKT1-like)
- QL06p015078
- KAT3 (potassium channel protein)
- QL04p089713
- QL04p048462
- LOC115989202 (putative cyclic nucleotide-gated ion channel 8)
- LOC115969422 (cyclic nucleotide-gated ion channel 1-like)
- QL02p023181
- LOC115959421 (cyclic nucleotide-gated ion channel 1-like)
- QL04p092684
- LOC115977355 (cyclic nucleotide-gated ion channel 17-like)
- LOC115954089 (protein CNGC15b-like)
- CNGC5 (cyclic nucleotide gated channel 5)
- QL11p006740
- LOC115958409 (two-pore potassium channel 1-like)
- LOC115977021 (potassium channel AKT1-like)
- QL09p010456
- LOC115958441 (two-pore potassium channel 3-like)
- QL01p021587
- QL01p021582
- QL02p100314

CorA family (14):
- LOC115954451 (uncharacterized LOC115954451)
- LOC115968277 (Magnesium transporter CorA-like family protein)
- LOC115968892 (magnesium transporter MRS2-3-like)
- LOC115971399 (magnesium transporter MRS2-I-like)
- LOC115991679 (uncharacterized LOC115991679)
- MGT3 (magnesium transporter 3)
- MGT6 (magnesium transporter 6)
- QL01p014158
- QL03p074176
- QL05p036356
- QL06p015266
- QL11p029910
- QL11p029914
- QL11p029936

AMT family (12):
QL03p032485, LOC115953177, LOC115989527, QL07p034417, AMT1;1, LOC115980473, LOC115964734, LOC115953822, QL01p042217, QL10p039311, QL06p052265, LOC115960652

Mechanosensitive ion channel (14):
QL02p013133 QL04p052503 QL11p052592 MSL10 LOC115977999 QL02p013159 LOC115975075 LOC115984039 LOC115970725 QL06p035753 LOC115976036 LOC115968017 MSL3 QL02p013119

Mechanosensitive cation channel (2):
LOC115958278, MCA1

Calcium-permeable channel (15):
LOC115986461, LOC115989580, LOC115993032, HYP1, LOC115971493, LOC115994518, QL03p070928, LOC115988819, QL05p072260, QL12p022596, LOC115958202, LOC115978802, LOC115972157, QL04p014093, QL09p016199

Chloride anion channel (1):
- LOC115958000 (UPF0187 protein At3g61320, chloroplastic)

Ligand-gated cation channel (45):
QL09p041575, QL02p096162, QL02p096462, QL05p044108, LOC115960307, QL02p096422, QL05p067358, QL01p018127, LOC115950491, LOC115970482, QL05p044064, QL02p017188, QL05p044096, QL02p096266, QL02p096374, QL05p045629, QL02p096134, LOC115968809, QL02p096350, LOC115955147, QL08p027545, QL08p027613, QL02p096551, QL02p096323, QL08p040978,
QL01p018113, QL05p044135, GLR3.3, QL08p027565, LOC115977371, QL08p027559, LOC115956685, LOC115956684, QL02p096410, QL05p045323, QL02p096523, QL08p033291, QL06p053152, QL05p044027, QL05p045773, LOC115994508, QL02p096227, QL02p004712, QL02p096163, QL02p096138

MapMan bin: Solute transport > channels
Identifier: 24.3
Parent bin: Solute transport
Child terms with annotated genes: Solute transport > channels > MIP family (43); Solute transport > channels > anion channel (SLAC) (7); Solute transport > channels > anion channel (QUAC/ALMT) (23); Solute transport > channels > copper cation channel (COPT) (7); Solute transport > channels > magnesium cation transporter (MMgT) (1); Solute transport > channels > calcium-dependent anion channel (Ca-ClC) (2); Solute transport > channels > MCU calcium uniporter complex (5); Solute transport > channels > fluoride anion export channel (FEX) (2); Solute transport > channels > mechanosensitive ion channel (Piezo) (1); Solute transport > channels > VIC superfamily (68); Solute transport > channels > CorA family (14); Solute transport > channels > AMT family (12); Solute transport > channels > mechanosensitive ion channel (MSL) (14); Solute transport > channels > mechanosensitive cation channel (MCA) (2); Solute transport > channels > calcium-permeable channel (OSCA) (15); Solute transport > channels > chloride anion channel (VCCN) (1); Solute transport > channels > ligand-gated cation channel (GLR) (45)
